Glutathione metabolism in unclassified Clostridiales 4 (metagenomic species pangenome msp_0673)
Subsystem of Gut microbiome atlas model msp_0673, a genome-scale metabolic model of unclassified Clostridiales 4 (metagenomic species pangenome msp_0673). It holds 6 reactions.
The model file names no subsystems; reactions are grouped by the subsystem or pathway that their identifiers have in BiGG, VMH, KEGG or MetaCyc, so a group may be only a fragment of its pathway.

reaction | equation | compartment | EC | gene rule | PMID
rxn00198: Isocitrate:NADP+ oxidoreductase (decarboxylating) | NADP + Isocitrate → NADPH + CO2 + 2-Oxoglutarate | cytosol | 1.1.1.42 | - | -
rxn00350: glutathione hydralase (periplasmic) | H2O + GSH ⇌ L-Glutamate + Cys-Gly | cytosol | 2.3.2.2, 3.4.11.4 | - | -
rxn00650: membrane alanyl aminopeptidase | H2O + Cys-Gly ⇌ Glycine + L-Cysteine | cytosol | 3.4.11.2, 3.4.11.1, 3.4.11.23, 3.4.13.3 | - | -
rxn12049: S-adenosylmethioninamine:cadaverine 3-aminopropyltransferase | S-Adenosylmethioninamine + Cadaverine → H+ + 5-Methylthioadenosine + Aminopropylcadaverine | cytosol | 2.5.1.16 | - | -
rxn12053: 2'-deoxyribonucleoside-diphosphate:tryparedoxin-disulfide | H2O + 2'-Deoxyribonucleoside diphosphate + Tryparedoxin disulfide → 2 H+ + Ribonucleoside diphosphate + Tryparedoxin | cytosol | 1.17.4.1 | - | -
rxn12054: 2'-deoxyribonucleoside-diphosphate:trypanothione-disulfide | TSH + Ribonucleoside diphosphate → H2O + TSST + 2'-Deoxyribonucleoside diphosphate | cytosol | 1.17.4.1 | - | -